One subsystem of EMBL GEMs Chlamydia ibidis 10 1398 6, a genome-scale metabolic model of Chlamydia ibidis 10 1398 6: 7 reactions and 3 genes.
The model file names no subsystems; reactions are grouped by the subsystem or pathway that their identifiers have in BiGG, VMH, KEGG or MetaCyc, so a group may be only a fragment of its pathway.

1. Glycolaldehyde dehydrogenase, EC 1.2.1.21
   Glycolaldehyde + H2O + NAD+ → Glycolate + 2 H+ + NADH  (cytosol)

2. Glycine Cleavage System, EC 2.1.2.10
   Glycine + NAD+ + 5,6,7,8-Tetrahydrofolate → CO2 + 5,10-Methylenetetrahydrofolate + NADH + Ammonium  (cytosol)
   Genes: WP_020370307.1

3. Methylenetetrahydrofolate dehydrogenase (NADP), EC 1.5.1.5
   5,10-Methylenetetrahydrofolate + NADP+ ⇌ 5,10-Methenyltetrahydrofolate + NADPH  (cytosol)
   Genes: WP_020370064.1

4. Methenyltetrahydrofolate cyclohydrolase, EC 3.5.4.9
   H2O + 5,10-Methenyltetrahydrofolate ⇌ 10-Formyltetrahydrofolate + H+  (cytosol)
   Genes: WP_020370064.1

5. Methylenetetrahydrofolate dehydrogenase  NAD, EC 1.5.1.15
   5,10-Methylenetetrahydrofolate + NAD+ → 5,10-Methenyltetrahydrofolate + NADH  (cytosol)
   Genes: WP_020370064.1

6. Dihydrofolate reductase
   7,8-Dihydrofolate + NADP+ ⇌ NADPH + Folate  (cytosol)
   Genes: WP_020370676.1

7. Folate reductase, EC 1.5.1.3
   NADPH + Folate → 7,8-Dihydrofolate + NADP+  (cytosol)
   Genes: WP_020370676.1

Genes: WP_020370676.1, WP_020370307.1, WP_020370064.1

Subsystem: Folate Metabolism